One subsystem of AGORA2 Escherichia albertii EC06 170, a genome-scale metabolic model of Escherichia albertii EC06 170, version 2.01: 119 reactions and 12 genes (part 1 of 2).

1. enoyl-[acyl-carrier-protein] reductase (NADH) (n-C10:0), EC 1.3.1.9
   proton + Nicotinamide adenine dinucleotide - reduced + trans-Dec-2-enoyl-[acyl-carrier protein] → Decanoyl-ACP (n-C10:0ACP) + Nicotinamide adenine dinucleotide  (cytosol)
   Genes: Escherichia_albertii_EC06_170__.RAST.CDS.1367

2. 3-oxoacyl-[acyl-carrier-protein] synthase (n-C12:0), EC 2.3.1.41
   Decanoyl-ACP (n-C10:0ACP) + proton + Malonyl-[acyl-carrier protein] → 3-Oxododecanoyl-[acyl-carrier protein] + acyl carrier protein + Carbon dioxide  (cytosol)
   Genes: (Escherichia_albertii_EC06_170__.RAST.CDS.1128 and Escherichia_albertii_EC06_170__.RAST.CDS.1124) or Escherichia_albertii_EC06_170__.RAST.CDS.2411

3. 3-oxoacyl-[acyl-carrier-protein] reductase (n-C12:0), EC 1.1.1.100
   3-Oxododecanoyl-[acyl-carrier protein] + proton + Nicotinamide adenine dinucleotide phosphate - reduced ⇌ (R)-3-Hydroxydodecanoyl-[acyl-carrier protein] + Nicotinamide adenine dinucleotide phosphate  (cytosol)
   Genes: Escherichia_albertii_EC06_170__.RAST.CDS.709 or Escherichia_albertii_EC06_170__.RAST.CDS.1126 or Escherichia_albertii_EC06_170__.RAST.CDS.4358

4. Fatty-acyl-ACP synthase (n-C14:0ACP), reversed
   acyl carrier protein + Carbon dioxide + Water + Myristoyl-ACP (n-C14:0ACP) + 2 Nicotinamide adenine dinucleotide phosphate → Dodecanoyl-ACP (n-C12:0ACP) + 3 proton + Malonyl-[acyl-carrier protein] + 2 Nicotinamide adenine dinucleotide phosphate - reduced  (cytosol)

5. 3-oxoacyl-[acyl-carrier-protein] synthase (n-C14:0), EC 2.3.1.41
   Dodecanoyl-ACP (n-C12:0ACP) + proton + Malonyl-[acyl-carrier protein] → 3-Oxotetradecanoyl-[acyl-carrier protein] + acyl carrier protein + Carbon dioxide  (cytosol)
   Genes: (Escherichia_albertii_EC06_170__.RAST.CDS.1124 and Escherichia_albertii_EC06_170__.RAST.CDS.1128) or Escherichia_albertii_EC06_170__.RAST.CDS.2411

6. 3-oxoacyl-[acyl-carrier-protein] reductase (n-C14:0), EC 1.1.1.100
   3-Oxotetradecanoyl-[acyl-carrier protein] + proton + Nicotinamide adenine dinucleotide phosphate - reduced ⇌ (R)-3-Hydroxytetradecanoyl-[acyl-carrier protein] + Nicotinamide adenine dinucleotide phosphate  (cytosol)
   Genes: Escherichia_albertii_EC06_170__.RAST.CDS.1126 or Escherichia_albertii_EC06_170__.RAST.CDS.4358 or Escherichia_albertii_EC06_170__.RAST.CDS.709

7. 3-oxoacyl-[acyl-carrier-protein] synthase (n-C10:0), EC 2.3.1.41
   proton + Malonyl-[acyl-carrier protein] + Octanoyl-ACP (n-C8:0ACP) → 3-Oxodecanoyl-[acyl-carrier protein] + acyl carrier protein + Carbon dioxide  (cytosol)
   Genes: (Escherichia_albertii_EC06_170__.RAST.CDS.1128 and Escherichia_albertii_EC06_170__.RAST.CDS.1124) or Escherichia_albertii_EC06_170__.RAST.CDS.2411

8. 3-oxoacyl-[acyl-carrier-protein] reductase (n-C10:0), EC 1.1.1.100
   3-Oxodecanoyl-[acyl-carrier protein] + proton + Nicotinamide adenine dinucleotide phosphate - reduced ⇌ (R)-3-Hydroxydecanoyl-[acyl-carrier protein] + Nicotinamide adenine dinucleotide phosphate  (cytosol)
   Genes: Escherichia_albertii_EC06_170__.RAST.CDS.709 or Escherichia_albertii_EC06_170__.RAST.CDS.4358 or Escherichia_albertii_EC06_170__.RAST.CDS.1126

9. 10-methyl-undecanoyl-ACPmalonyl-[acyl-carrier-protein] C-acyltransferase (decarboxylating), EC 2.3.1.41
   10-methyl-undecanoyl-ACP + proton + Malonyl-[acyl-carrier protein] → 12-methyl-3-oxo-tridecanoyl-ACP + acyl carrier protein + Carbon dioxide  (cytosol)
   Genes: Escherichia_albertii_EC06_170__.RAST.CDS.1128 and Escherichia_albertii_EC06_170__.RAST.CDS.1124

10. 12-methyl-3-oxo-tridecanoyl-ACPNADP+ oxidoreductase, EC 1.1.1.100
   12-methyl-3-oxo-tridecanoyl-ACP + proton + Nicotinamide adenine dinucleotide phosphate - reduced ⇌ 12-methyl-3-hydroxy-tridecanoyl-ACP + Nicotinamide adenine dinucleotide phosphate  (cytosol)
   Genes: Escherichia_albertii_EC06_170__.RAST.CDS.4358 or Escherichia_albertii_EC06_170__.RAST.CDS.1126 or Escherichia_albertii_EC06_170__.RAST.CDS.709

11. 10-methyl-dodecanoyl-ACPmalonyl-[acyl-carrier-protein] C-acyltransferase (decarboxylating), EC 2.3.1.41
   10-methyl-dodecanoyl-ACP + proton + Malonyl-[acyl-carrier protein] → 12-methyl-3-oxo-tetra-decanoyl-ACP + acyl carrier protein + Carbon dioxide  (cytosol)
   Genes: Escherichia_albertii_EC06_170__.RAST.CDS.1128 and Escherichia_albertii_EC06_170__.RAST.CDS.1124

12. 12-methyl-3-oxo-tetra-decanoyl-ACPNADP+ oxidoreductase, EC 1.1.1.100
   12-methyl-3-oxo-tetra-decanoyl-ACP + proton + Nicotinamide adenine dinucleotide phosphate - reduced ⇌ 12-methyl-3-hydroxy-tetra-decanoyl-ACP + Nicotinamide adenine dinucleotide phosphate  (cytosol)
   Genes: Escherichia_albertii_EC06_170__.RAST.CDS.709 or Escherichia_albertii_EC06_170__.RAST.CDS.4358 or Escherichia_albertii_EC06_170__.RAST.CDS.1126

13. 12-methyl-3-hydroxy-tetra-decanoyl-ACP hydro-lyase, EC 4.2.1.59
   12-methyl-3-hydroxy-tetra-decanoyl-ACP → 12-methyl-trans-tetra-dec-2-enoyl-ACP + Water  (cytosol)

14. 12-methyl-trans-tetra-dec-2-enoyl-ACPNAD+ oxidoreductase (A-specific), EC 1.3.1.9
   12-methyl-trans-tetra-dec-2-enoyl-ACP + proton + Nicotinamide adenine dinucleotide - reduced → 12-methyl-tetra-decanoyl-ACP + Nicotinamide adenine dinucleotide  (cytosol)
   Genes: Escherichia_albertii_EC06_170__.RAST.CDS.1367

15. 12-methyl-tetra-decanoyl-ACPmalonyl-[acyl-carrier-protein] C-acyltransferase (decarboxylating), EC 2.3.1.41
   12-methyl-tetra-decanoyl-ACP + proton + Malonyl-[acyl-carrier protein] → 14-methyl-3-oxo-hexa-decanoyl-ACP + acyl carrier protein + Carbon dioxide  (cytosol)
   Genes: Escherichia_albertii_EC06_170__.RAST.CDS.1124 and Escherichia_albertii_EC06_170__.RAST.CDS.1128

16. 14-methyl-3-oxo-hexa-decanoyl-ACPNADP+ oxidoreductase, EC 1.1.1.100
   14-methyl-3-oxo-hexa-decanoyl-ACP + proton + Nicotinamide adenine dinucleotide phosphate - reduced ⇌ 14-methyl-3-hydroxy-hexa-decanoyl-ACP + Nicotinamide adenine dinucleotide phosphate  (cytosol)
   Genes: Escherichia_albertii_EC06_170__.RAST.CDS.709 or Escherichia_albertii_EC06_170__.RAST.CDS.1126 or Escherichia_albertii_EC06_170__.RAST.CDS.4358

17. 14-methyl-3-hydroxy-hexa-decanoyl-ACP hydro-lyase, EC 4.2.1.59
   14-methyl-3-hydroxy-hexa-decanoyl-ACP → 14-methyl-trans-hexa-dec-2-enoyl-ACP + Water  (cytosol)

18. 14-methyl-trans-hexa-dec-2-enoyl-ACPNAD+ oxidoreductase (A-specific), EC 1.3.1.9
   14-methyl-trans-hexa-dec-2-enoyl-ACP + proton + Nicotinamide adenine dinucleotide - reduced → 14-methyl-hexa-decanoyl-ACP + Nicotinamide adenine dinucleotide  (cytosol)
   Genes: Escherichia_albertii_EC06_170__.RAST.CDS.1367

19. 11-methyl-dodecanoyl-ACPmalonyl-[acyl-carrier-protein] C-acyltransferase (decarboxylating), EC 2.3.1.41
   11-methyl-dodecanoyl-ACP + proton + Malonyl-[acyl-carrier protein] → 13-methyl-3-oxo-tetra-decanoyl-ACP + acyl carrier protein + Carbon dioxide  (cytosol)
   Genes: Escherichia_albertii_EC06_170__.RAST.CDS.1124 and Escherichia_albertii_EC06_170__.RAST.CDS.1128

20. 13-methyl-3-oxo-tetra-decanoyl-ACPNADP+ oxidoreductase, EC 1.1.1.100
   13-methyl-3-oxo-tetra-decanoyl-ACP + proton + Nicotinamide adenine dinucleotide phosphate - reduced ⇌ 13-methyl-3-hydroxy-tetra-decanoyl-ACP + Nicotinamide adenine dinucleotide phosphate  (cytosol)
   Genes: Escherichia_albertii_EC06_170__.RAST.CDS.709 or Escherichia_albertii_EC06_170__.RAST.CDS.4358 or Escherichia_albertii_EC06_170__.RAST.CDS.1126

21. 13-methyl-3-hydroxy-tetra-decanoyl-ACP hydro-lyase, EC 4.2.1.59
   13-methyl-3-hydroxy-tetra-decanoyl-ACP → 13-methyl-trans-tetra-dec-2-enoyl-ACP + Water  (cytosol)

22. 13-methyl-trans-tetra-dec-2-enoyl-ACPNAD+ oxidoreductase (A-specific), EC 1.3.1.9
   13-methyl-trans-tetra-dec-2-enoyl-ACP + proton + Nicotinamide adenine dinucleotide - reduced → 13-methyl-tetra-decanoyl-ACP + Nicotinamide adenine dinucleotide  (cytosol)
   Genes: Escherichia_albertii_EC06_170__.RAST.CDS.1367

23. 13-methyl-tetra-decanoyl-ACPmalonyl-[acyl-carrier-protein] C-acyltransferase (decarboxylating), EC 2.3.1.41
   13-methyl-tetra-decanoyl-ACP + proton + Malonyl-[acyl-carrier protein] → 15-methyl-3-oxo-hexa-decanoyl-ACP + acyl carrier protein + Carbon dioxide  (cytosol)
   Genes: Escherichia_albertii_EC06_170__.RAST.CDS.1124 and Escherichia_albertii_EC06_170__.RAST.CDS.1128

24. 15-methyl-3-oxo-hexa-decanoyl-ACPNADP+ oxidoreductase, EC 1.1.1.100
   15-methyl-3-oxo-hexa-decanoyl-ACP + proton + Nicotinamide adenine dinucleotide phosphate - reduced ⇌ 15-methyl-3-hydroxy-hexa-decanoyl-ACP + Nicotinamide adenine dinucleotide phosphate  (cytosol)
   Genes: Escherichia_albertii_EC06_170__.RAST.CDS.709 or Escherichia_albertii_EC06_170__.RAST.CDS.4358 or Escherichia_albertii_EC06_170__.RAST.CDS.1126

25. 15-methyl-3-hydroxy-hexa-decanoyl-ACP hydro-lyase, EC 4.2.1.59
   15-methyl-3-hydroxy-hexa-decanoyl-ACP → 15-methyl-trans-hexa-dec-2-enoyl-ACP + Water  (cytosol)

26. 15-methyl-trans-hexa-dec-2-enoyl-ACPNAD+ oxidoreductase (A-specific), EC 1.3.1.9
   15-methyl-trans-hexa-dec-2-enoyl-ACP + proton + Nicotinamide adenine dinucleotide - reduced → 15-methyl-hexa-decanoyl-ACP + Nicotinamide adenine dinucleotide  (cytosol)
   Genes: Escherichia_albertii_EC06_170__.RAST.CDS.1367

27. 12-methyl-tridecanoyl-ACPmalonyl-[acyl-carrier-protein] C-acyltransferase (decarboxylating), EC 2.3.1.41
   12-methyl-tridecanoyl-ACP + proton + Malonyl-[acyl-carrier protein] → 14-methyl-3-oxo-pentadecanoyl-ACP + acyl carrier protein + Carbon dioxide  (cytosol)
   Genes: Escherichia_albertii_EC06_170__.RAST.CDS.1124 and Escherichia_albertii_EC06_170__.RAST.CDS.1128

28. 14-methyl-3-oxo-pentadecanoyl-ACPNADP+ oxidoreductase, EC 1.1.1.100
   14-methyl-3-oxo-pentadecanoyl-ACP + proton + Nicotinamide adenine dinucleotide phosphate - reduced ⇌ 14-methyl-3-hydroxy-pentadecanoyl-ACP + Nicotinamide adenine dinucleotide phosphate  (cytosol)
   Genes: Escherichia_albertii_EC06_170__.RAST.CDS.709 or Escherichia_albertii_EC06_170__.RAST.CDS.4358 or Escherichia_albertii_EC06_170__.RAST.CDS.1126

29. 3-oxoacyl-[acyl-carrier-protein] synthase (n-C16:0), EC 2.3.1.41
   proton + Malonyl-[acyl-carrier protein] + Myristoyl-ACP (n-C14:0ACP) → 3-Oxohexadecanoyl-[acyl-carrier protein] + acyl carrier protein + Carbon dioxide  (cytosol)
   Genes: (Escherichia_albertii_EC06_170__.RAST.CDS.1128 and Escherichia_albertii_EC06_170__.RAST.CDS.1124) or Escherichia_albertii_EC06_170__.RAST.CDS.2411

30. 3-oxoacyl-[acyl-carrier-protein] reductase (n-C16:0), EC 1.1.1.100
   3-Oxohexadecanoyl-[acyl-carrier protein] + proton + Nicotinamide adenine dinucleotide phosphate - reduced ⇌ R-3-hydroxypalmitoyl-[acyl-carrier protein] + Nicotinamide adenine dinucleotide phosphate  (cytosol)
   Genes: Escherichia_albertii_EC06_170__.RAST.CDS.709 or Escherichia_albertii_EC06_170__.RAST.CDS.1126 or Escherichia_albertii_EC06_170__.RAST.CDS.4358

31. 3-oxoacyl-[acyl-carrier-protein] synthase (n-C18:0), EC 2.3.1.41
   proton + Malonyl-[acyl-carrier protein] + Palmitoyl-ACP (n-C16:0ACP) → 3-Oxooctadecanoyl-[acyl-carrier protein] + acyl carrier protein + Carbon dioxide  (cytosol)
   Genes: Escherichia_albertii_EC06_170__.RAST.CDS.1124 and Escherichia_albertii_EC06_170__.RAST.CDS.1128

32. 3-oxoacyl-[acyl-carrier-protein] reductase (n-C18:0), EC 1.1.1.100
   3-Oxooctadecanoyl-[acyl-carrier protein] + proton + Nicotinamide adenine dinucleotide phosphate - reduced ⇌ (R)-3-Hydroxyoctadecanoyl-[acyl-carrier protein] + Nicotinamide adenine dinucleotide phosphate  (cytosol)
   Genes: Escherichia_albertii_EC06_170__.RAST.CDS.4358 or Escherichia_albertii_EC06_170__.RAST.CDS.1126 or Escherichia_albertii_EC06_170__.RAST.CDS.709

33. 2-methylpropionyl-ACPmalonyl-[acyl-carrier-protein] C-acyltransferase (decarboxylating), EC 2.3.1.41
   2-methylpropionyl-ACP,isobutyryl-ACP + proton + Malonyl-[acyl-carrier protein] → 4-methyl-3-oxo-pentanoyl-ACP + acyl carrier protein + Carbon dioxide  (cytosol)
   Genes: Escherichia_albertii_EC06_170__.RAST.CDS.1128 and Escherichia_albertii_EC06_170__.RAST.CDS.1124

34. 4-methyl-3-oxo-pentanoyl-ACPNADP+ oxidoreductase, EC 1.1.1.100
   4-methyl-3-oxo-pentanoyl-ACP + proton + Nicotinamide adenine dinucleotide phosphate - reduced ⇌ 4-methyl-3-hydroxy-pentanoyl-ACP + Nicotinamide adenine dinucleotide phosphate  (cytosol)
   Genes: Escherichia_albertii_EC06_170__.RAST.CDS.1126 or Escherichia_albertii_EC06_170__.RAST.CDS.4358 or Escherichia_albertii_EC06_170__.RAST.CDS.709

35. 3-methylbutanoyl-ACPmalonyl-[acyl-carrier-protein] C-acyltransferase (decarboxylating), EC 2.3.1.41
   3-methylbutanoyl-ACP,isovaleryl-ACP + proton + Malonyl-[acyl-carrier protein] → 5-methyl-3-oxo-hexanoyl-ACP + acyl carrier protein + Carbon dioxide  (cytosol)
   Genes: Escherichia_albertii_EC06_170__.RAST.CDS.1128 and Escherichia_albertii_EC06_170__.RAST.CDS.1124

36. 5-methyl-3-oxo-hexanoyl-ACPNADP+ oxidoreductase, EC 1.1.1.100
   5-methyl-3-oxo-hexanoyl-ACP + proton + Nicotinamide adenine dinucleotide phosphate - reduced ⇌ 5-methyl-3-hydroxy-hexanoyl-ACP + Nicotinamide adenine dinucleotide phosphate  (cytosol)
   Genes: Escherichia_albertii_EC06_170__.RAST.CDS.1126 or Escherichia_albertii_EC06_170__.RAST.CDS.4358 or Escherichia_albertii_EC06_170__.RAST.CDS.709

37. 5-methyl-3-hydroxy-hexanoyl-ACP hydro-lyase, EC 4.2.1.59
   5-methyl-3-hydroxy-hexanoyl-ACP → 5-methyl-trans-hex-2-enoyl-ACP + Water  (cytosol)

38. 5-methyl-trans-hex-2-enoyl-ACPNAD+ oxidoreductase (A-specific), EC 1.3.1.9
   5-methyl-trans-hex-2-enoyl-ACP + proton + Nicotinamide adenine dinucleotide - reduced → 5-methyl-hexanoyl-ACP + Nicotinamide adenine dinucleotide  (cytosol)
   Genes: Escherichia_albertii_EC06_170__.RAST.CDS.1367

39. 5-methyl-hexanoyl-ACPmalonyl-[acyl-carrier-protein] C-acyltransferase (decarboxylating), EC 2.3.1.41
   5-methyl-hexanoyl-ACP + proton + Malonyl-[acyl-carrier protein] → 7-methyl-3-oxo-octanoyl-ACP + acyl carrier protein + Carbon dioxide  (cytosol)
   Genes: Escherichia_albertii_EC06_170__.RAST.CDS.1124 and Escherichia_albertii_EC06_170__.RAST.CDS.1128

40. 7-methyl-3-oxo-octanoyl-ACPNADP+ oxidoreductase, EC 1.1.1.100
   7-methyl-3-oxo-octanoyl-ACP + proton + Nicotinamide adenine dinucleotide phosphate - reduced ⇌ 7-methyl-3-hydroxy-octanoyl-ACP + Nicotinamide adenine dinucleotide phosphate  (cytosol)
   Genes: Escherichia_albertii_EC06_170__.RAST.CDS.709 or Escherichia_albertii_EC06_170__.RAST.CDS.1126 or Escherichia_albertii_EC06_170__.RAST.CDS.4358

41. 7-methyl-3-hydroxy-octanoyl-ACP hydro-lyase, EC 4.2.1.59
   7-methyl-3-hydroxy-octanoyl-ACP → 7-methyl-trans-oct-2-enoyl-ACP + Water  (cytosol)

42. 7-methyl-trans-oct-2-enoyl-ACPNAD+ oxidoreductase (A-specific), EC 1.3.1.9
   7-methyl-trans-oct-2-enoyl-ACP + proton + Nicotinamide adenine dinucleotide - reduced → 7-methyl-octanoyl-ACP + Nicotinamide adenine dinucleotide  (cytosol)
   Genes: Escherichia_albertii_EC06_170__.RAST.CDS.1367

43. 7-methyl-octanoyl-ACPmalonyl-[acyl-carrier-protein] C-acyltransferase (decarboxylating), EC 2.3.1.41
   7-methyl-octanoyl-ACP + proton + Malonyl-[acyl-carrier protein] → 9-methyl-3-oxo-decanoyl-ACP + acyl carrier protein + Carbon dioxide  (cytosol)
   Genes: Escherichia_albertii_EC06_170__.RAST.CDS.1124 and Escherichia_albertii_EC06_170__.RAST.CDS.1128

44. 9-methyl-3-oxo-decanoyl-ACPNADP+ oxidoreductase, EC 1.1.1.100
   9-methyl-3-oxo-decanoyl-ACP + proton + Nicotinamide adenine dinucleotide phosphate - reduced ⇌ 9-methyl-3-hydroxy-decanoyl-ACP + Nicotinamide adenine dinucleotide phosphate  (cytosol)
   Genes: Escherichia_albertii_EC06_170__.RAST.CDS.1126 or Escherichia_albertii_EC06_170__.RAST.CDS.4358 or Escherichia_albertii_EC06_170__.RAST.CDS.709

45. 9-methyl-3-hydroxy-decanoyl-ACP hydro-lyase, EC 4.2.1.59
   9-methyl-3-hydroxy-decanoyl-ACP → 9-methyl-trans-dec-2-enoyl-ACP + Water  (cytosol)

46. 9-methyl-trans-dec-2-enoyl-ACPNAD+ oxidoreductase (A-specific), EC 1.3.1.9
   9-methyl-trans-dec-2-enoyl-ACP + proton + Nicotinamide adenine dinucleotide - reduced → 9-methyl-decanoyl-ACP + Nicotinamide adenine dinucleotide  (cytosol)
   Genes: Escherichia_albertii_EC06_170__.RAST.CDS.1367

47. 9-methyl-decanoyl-ACPmalonyl-[acyl-carrier-protein] C-acyltransferase (decarboxylating), EC 2.3.1.41
   9-methyl-decanoyl-ACP + proton + Malonyl-[acyl-carrier protein] → 11-methyl-3-oxo-dodecanoyl-ACP + acyl carrier protein + Carbon dioxide  (cytosol)
   Genes: Escherichia_albertii_EC06_170__.RAST.CDS.1128 and Escherichia_albertii_EC06_170__.RAST.CDS.1124

48. 11-methyl-3-oxo-dodecanoyl-ACPNADP+ oxidoreductase, EC 1.1.1.100
   11-methyl-3-oxo-dodecanoyl-ACP + proton + Nicotinamide adenine dinucleotide phosphate - reduced ⇌ 11-methyl-3-hydroxy-dodecanoyl-ACP + Nicotinamide adenine dinucleotide phosphate  (cytosol)
   Genes: Escherichia_albertii_EC06_170__.RAST.CDS.709 or Escherichia_albertii_EC06_170__.RAST.CDS.4358 or Escherichia_albertii_EC06_170__.RAST.CDS.1126

49. 11-methyl-3-hydroxy-dodecanoyl-ACP hydro-lyase, EC 4.2.1.59
   11-methyl-3-hydroxy-dodecanoyl-ACP → 11-methyl-trans-dodec-2-enoyl-ACP + Water  (cytosol)

50. 11-methyl-trans-dodec-2-enoyl-ACPNAD+ oxidoreductase (A-specific), EC 1.3.1.9
   11-methyl-trans-dodec-2-enoyl-ACP + proton + Nicotinamide adenine dinucleotide - reduced → 11-methyl-dodecanoyl-ACP + Nicotinamide adenine dinucleotide  (cytosol)
   Genes: Escherichia_albertii_EC06_170__.RAST.CDS.1367

51. 4-methyl-3-oxo-hexanoyl-ACPmalonyl-[acyl-carrier-protein] C-acyltransferase (decarboxylating), EC 2.3.1.41
   2-methylbutanoyl-ACP,2-methylbutyryl-ACP + proton + Malonyl-[acyl-carrier protein] → 4-methyl-3-oxo-hexanoyl-ACP + acyl carrier protein + Carbon dioxide  (cytosol)
   Genes: Escherichia_albertii_EC06_170__.RAST.CDS.1124 and Escherichia_albertii_EC06_170__.RAST.CDS.1128

52. 4-methyl-3-oxo-hexanoyl-ACPNADP+ oxidoreductase, EC 1.1.1.100
   4-methyl-3-oxo-hexanoyl-ACP + proton + Nicotinamide adenine dinucleotide phosphate - reduced ⇌ 4-methyl-3-hydroxy-hexanoyl-ACP + Nicotinamide adenine dinucleotide phosphate  (cytosol)
   Genes: Escherichia_albertii_EC06_170__.RAST.CDS.4358 or Escherichia_albertii_EC06_170__.RAST.CDS.1126 or Escherichia_albertii_EC06_170__.RAST.CDS.709

53. 4-methyl-3-hydroxy-hexanoyl-ACP hydro-lyase, EC 4.2.1.59
   4-methyl-3-hydroxy-hexanoyl-ACP → 4-methyl-trans-hex-2-enoyl-ACP + Water  (cytosol)

54. 4-methyl-trans-hex-2-enoyl-ACPNAD+ oxidoreductase (A-specific), EC 1.3.1.9
   4-methyl-trans-hex-2-enoyl-ACP + proton + Nicotinamide adenine dinucleotide - reduced → 4-methyl-hexanoyl-ACP + Nicotinamide adenine dinucleotide  (cytosol)
   Genes: Escherichia_albertii_EC06_170__.RAST.CDS.1367

55. 4-methyl-hexanoyl-ACPmalonyl-[acyl-carrier-protein] C-acyltransferase (decarboxylating), EC 2.3.1.41
   4-methyl-hexanoyl-ACP + proton + Malonyl-[acyl-carrier protein] → 6-methyl-3-oxo-octanoyl-ACP + acyl carrier protein + Carbon dioxide  (cytosol)
   Genes: Escherichia_albertii_EC06_170__.RAST.CDS.1128 and Escherichia_albertii_EC06_170__.RAST.CDS.1124

56. 6-methyl-3-oxo-octanoyl-ACPNADP+ oxidoreductase, EC 1.1.1.100
   6-methyl-3-oxo-octanoyl-ACP + proton + Nicotinamide adenine dinucleotide phosphate - reduced ⇌ 6-methyl-3-hydroxy-octanoyl-ACP + Nicotinamide adenine dinucleotide phosphate  (cytosol)
   Genes: Escherichia_albertii_EC06_170__.RAST.CDS.709 or Escherichia_albertii_EC06_170__.RAST.CDS.4358 or Escherichia_albertii_EC06_170__.RAST.CDS.1126

57. 6-methyl-3-hydroxy-octanoyl-ACP hydro-lyase, EC 4.2.1.59
   6-methyl-3-hydroxy-octanoyl-ACP → 6-methyl-trans-oct-2-enoyl-ACP + Water  (cytosol)

58. 6-methyl-trans-oct-2-enoyl-ACPNAD+ oxidoreductase (A-specific), EC 1.3.1.9
   6-methyl-trans-oct-2-enoyl-ACP + proton + Nicotinamide adenine dinucleotide - reduced → 6-methyl-octanoyl-ACP + Nicotinamide adenine dinucleotide  (cytosol)
   Genes: Escherichia_albertii_EC06_170__.RAST.CDS.1367

59. 6-methyl-octanoyl-ACPmalonyl-[acyl-carrier-protein] C-acyltransferase (decarboxylating), EC 2.3.1.41
   6-methyl-octanoyl-ACP + proton + Malonyl-[acyl-carrier protein] → 8-methyl-3-oxo-decanoyl-ACP + acyl carrier protein + Carbon dioxide  (cytosol)
   Genes: Escherichia_albertii_EC06_170__.RAST.CDS.1128 and Escherichia_albertii_EC06_170__.RAST.CDS.1124

Subsystem: Fatty acid synthesis